Glycerolipid metabolism - Anoxybacillus flavithermus
KEGG pathway afl00561
Organism: Anoxybacillus flavithermus (Prokaryotes > Bacteria > Bacilli > Anoxybacillus)
Derived from the reference map by orthology, which does not show that the pathway is active here.
Class: Metabolism > Lipid metabolism

Reactions:
  1-Acyl-sn-glycerol 3-phosphate => Phosphatidate. Phosphatidate + CoA <=> 1-Acyl-sn-glycerol 3-phosphate + Acyl-CoA (R02241, EC 2.3.1.51). Catalysed by 1-acyl-sn-glycerol-3-phosphate acyltransferase: Aflv_0158, Aflv_1078.
  Glycerol => sn-Glycerol 3-phosphate. ATP + Glycerol <=> ADP + sn-Glycerol 3-phosphate (R00847, EC 2.7.1.30). Catalysed by glycerol kinase: glpK (Aflv_1481).
  Acyl phosphate + sn-Glycerol 3-phosphate => 1-Acyl-sn-glycerol 3-phosphate. Acyl phosphate + sn-Glycerol 3-phosphate <=> 1-Acyl-sn-glycerol 3-phosphate + Orthophosphate (R12241, EC 2.3.1.275). Catalysed by acyl phosphate:glycerol-3-phosphate acyltransferase: Aflv_1446.
  1,2-Diacyl-sn-glycerol => Phosphatidate. ATP + 1,2-Diacyl-sn-glycerol <=> ADP + Phosphatidate (R02240, EC 2.7.1.107). Catalysed by diacylglycerol kinase (ATP): Aflv_0288.
  1,2-Diacyl-sn-glycerol => 3-D-Glucosyl-1,2-diacylglycerol. UDP-glucose + 1,2-Diacyl-sn-glycerol <=> UDP + 3-D-Glucosyl-1,2-diacylglycerol (R02689, EC 2.4.1.315). Catalysed by processive 1,2-diacylglycerol beta-glucosyltransferase: Aflv_0188.
  3-D-Glucosyl-1,2-diacylglycerol => Diglucosyldiacylglycerol. 3-D-Glucosyl-1,2-diacylglycerol + UDP-glucose <=> Diglucosyldiacylglycerol + UDP (R04377, EC 2.4.1.315). Catalysed by processive 1,2-diacylglycerol beta-glucosyltransferase: Aflv_0188.
  Diglucosyldiacylglycerol => Glycerophosphoglycoglycerolipid. Phosphatidylglycerol + Diglucosyldiacylglycerol <=> 1,2-Diacyl-sn-glycerol + Glycerophosphoglycoglycerolipid (R05081, EC 2.7.8.20). Catalysed by lipoteichoic acid synthase: Aflv_0896.
  alpha-Kojibiosyldiacylglycerol => Glycerophosphoglycoglycerolipid. Phosphatidylglycerol + alpha-Kojibiosyldiacylglycerol <=> 1,2-Diacyl-sn-glycerol + Glycerophosphoglycoglycerolipid (R10849, EC 2.7.8.20). Catalysed by lipoteichoic acid synthase: Aflv_0896.
  D-Glyceraldehyde <=> D-Glycerate. D-Glyceraldehyde + NAD+ + H2O <=> D-Glycerate + NADH + H+ (R01752, EC 1.2.1.3). Catalysed by aldehyde dehydrogenase (NAD+): Aflv_0271, dhaS (Aflv_1184).
  D-Glycerate => 2-Phospho-D-glycerate. D-Glycerate + ATP <=> 2-Phospho-D-glycerate + ADP (R08572, EC 2.7.1.165). Catalysed by glycerate 2-kinase: Aflv_1157.
  Acyl-[acyl-carrier protein] => Acyl phosphate. Acyl-[acyl-carrier protein] + Orthophosphate <=> Acyl phosphate + Acyl-carrier protein (R12240, EC 2.3.1.274). Catalysed by phosphate acyltransferase: plsX (Aflv_1774).
